A KEGG organism pathway
Organism: Roseinatronobacter bogoriensis subsp. barguzinensis (Prokaryotes > Bacteria > Alphaproteobacteria > Roseinatronobacter)
Genes are placed on KEGG's reference pathway by orthology. The organism may not use every step.

Interactions and regulation (reference wiring, genes placed by orthology):
  BG454_16195 [ompU] activates beta-Lactam antibiotics.
  beta-Lactam antibiotics inhibits BG454_10535 [mrcA], mrdA, BG454_13815 [ftsI] and the complex of BG454_00485 [acrB] + BG454_00480 [acrA] + BG454_13315 [tolC].

Genes:
  BG454_16195: porin [K08720]
  BG454_12975: beta-N-acetylhexosaminidase [K01207; EC 3.2.1.52]
  BG454_00480: efflux RND transporter periplasmic adaptor subunit [K03585]
  BG454_00485: multidrug efflux protein [K18138]
  BG454_13315: transporter [K12340]
  BG454_10535: penicillin-binding protein [K05366; EC 2.4.99.28, 3.4.16.4]
  mrdA (BG454_12000): penicillin-binding protein 2 [K05515; EC 3.4.16.4]
  BG454_13815: penicillin-binding protein 2 [K03587; EC 3.4.16.4]

Name of this pathway: beta-Lactam resistance - Roseinatronobacter bogoriensis subsp. barguzinensis
KEGG pathway rbg01501
Class: Human Diseases > Drug resistance: antimicrobial
